Organism: Cucumis sativus L.
Source: MapMan bin assignment (PLAZA 5.0)

Genes assigned to this bin (1):
- CsaV3_6G036790

MapMan bin: Coenzyme metabolism > iron-sulfur cluster assembly machinery > mitochondrial ISC system > transfer phase > assembly factor (INDL)
Identifier: 7.11.2.2.3
Parent bin: Coenzyme metabolism > iron-sulfur cluster assembly machinery > mitochondrial ISC system > transfer phase
